# Tp5g22700 targets

Organism: Thellungiella parvula
Source: PlantRegMap
Method: promoter scan with the factor's binding motif, no further support

Genes with the motif in their promoter (59):
Tp1g07000, Tp1g18410, Tp1g18440, Tp1g19110, Tp1g19440, Tp1g21920, Tp1g25180, Tp1g25380, Tp1g26540, Tp1g29430, Tp2g03050, Tp2g05730, Tp2g05760, Tp2g08750, Tp2g16950, Tp2g21140, Tp2g21970, Tp2g22600, Tp2g23770, Tp3g02660, Tp3g21760, Tp3g24620, Tp3g30820, Tp3g31880, Tp3g33150,
Tp4g01490, Tp4g06300, Tp4g13870, Tp4g15040, Tp4g17860, Tp4g18170, Tp4g20130, Tp4g23600, Tp4g28920, Tp5g03370, Tp5g09500, Tp5g11110, Tp5g14040, Tp5g14300, Tp5g20840, Tp5g23210, Tp5g31070, Tp5g35320, Tp5g35850, Tp5g35920, Tp6g06190, Tp6g13080, Tp6g17800, Tp6g26960, Tp6g30990,
Tp6g36430, Tp6g39720, Tp7g07890, Tp7g10540, Tp7g15420, Tp7g19350, Tp7g19360, Tp7g28230, Tp7g32280
